1,6-anhydro-N-acetylmuramate degradation in Quisquiliibacterium transsilvanicum

Class: Amino-sugar metabolism. Proteins placed by automatic annotation (unreviewed entries).

Member: anhydro-N-acetylmuramic acid kinase (EC 2.7.1.170). Genes: anmK (HNQ70_003455, A0A7W8HK02)
  1,6-anhydro-N-acetyl-beta-muramate + ATP + H2O = N-acetyl-D-muramate 6-phosphate + ADP + H(+) [RHEA:24952]
